A KEGG organism pathway
Organism: Pichia kudriavzevii (Eukaryotes > Fungi > Ascomycetes > Pichiomycetes)
Genes are placed on KEGG's reference pathway by orthology. The organism may not use every step.

Reactions:
  cis-4-Hydroxy-D-proline => 1-Pyrroline-4-hydroxy-2-carboxylate. cis-4-Hydroxy-D-proline + Oxygen <=> 1-Pyrroline-4-hydroxy-2-carboxylate + Hydrogen peroxide (R04221, EC 1.4.3.3). Catalysed by D-amino-acid oxidase: C5L36_0C07960, C5L36_0B10275, C5L36_0C03060, C5L36_0A09980, C5L36_0C04650, C5L36_0C04660.
  D-Arginine => D-Ornithine. D-Arginine + H2O <=> D-Ornithine + Urea (R02458, EC 3.5.3.10). Catalysed by guanidinobutyrase / D-arginase: C5L36_0D03610.
  D-Ornithine => 5-Amino-2-oxopentanoic acid. D-Ornithine + H2O + Oxygen <=> 5-Amino-2-oxopentanoic acid + Ammonia + Hydrogen peroxide (R02457, EC 1.4.3.3). Catalysed by D-amino-acid oxidase: C5L36_0C07960, C5L36_0B10275, C5L36_0C03060, C5L36_0A09980, C5L36_0C04650, C5L36_0C04660.
  D-Arginine => 5-Guanidino-2-oxopentanoate. D-Arginine + H2O + Oxygen <=> 5-Guanidino-2-oxopentanoate + Ammonia + Hydrogen peroxide (R02923, EC 1.4.3.3). Catalysed by D-amino-acid oxidase: C5L36_0C07960, C5L36_0B10275, C5L36_0C03060, C5L36_0A09980, C5L36_0C04650, C5L36_0C04660.
  D-Serine <=> Pyruvate. D-Serine <=> Pyruvate + Ammonia (R00221, EC 4.3.1.18). Catalysed by D-serine ammonia-lyase: C5L36_0D02030.
  D-Phenylalanine => N-Acetyl-D-phenylalanine. Acetyl-CoA + D-Phenylalanine <=> CoA + N-Acetyl-D-phenylalanine (R03903, EC 2.3.1.36). Catalysed by D-amino-acid N-acetyltransferase: C5L36_0B00630.
  D-Proline => 1-Pyrroline-2-carboxylate. D-Proline + Oxygen <=> 1-Pyrroline-2-carboxylate + Hydrogen peroxide (R02894, EC 1.4.3.3). Catalysed by D-amino-acid oxidase: C5L36_0C07960, C5L36_0B10275, C5L36_0C03060, C5L36_0A09980, C5L36_0C04650, C5L36_0C04660.

This pathway is D-Amino acid metabolism - Pichia kudriavzevii.
KEGG pathway pkz00470
Class: Metabolism > Metabolism of other amino acids
